L-histidine biosynthesis in Ectothiorhodospira mobilis

Class: Amino-acid biosynthesis. Proteins placed by automatic annotation (unreviewed entries).

Sub-pathway: L-histidine from 5-phospho-alpha-D-ribose 1-diphosphate
Step 1 of 9: ATP phosphoribosyltransferase (EC 2.4.2.17). Genes: hisG (SAMN05421721_10732, A0A1I4R9Y8)
  1-(5-phospho-beta-D-ribosyl)-ATP + diphosphate = 5-phospho-alpha-D-ribose 1-diphosphate + ATP [RHEA:18473]
Step 2 of 9: phosphoribosyl-ATP diphosphatase (EC 3.6.1.31). Genes: hisE (SAMN05421721_106137, A0A1I4R412)
  1-(5-phospho-beta-D-ribosyl)-ATP + H2O = 1-(5-phospho-beta-D-ribosyl)-5'-AMP + diphosphate + H(+) [RHEA:22828]
Step 3 of 9: phosphoribosyl-AMP cyclohydrolase (EC 3.5.4.19); phosphoribosyl-ATP diphosphatase (EC 3.6.1.31). Genes: hisI (SAMN05421721_106136, A0A1I4R3X6)
  1-(5-phospho-beta-D-ribosyl)-5'-AMP + H2O = 1-(5-phospho-beta-D-ribosyl)-5-[(5-phospho-beta-D-ribosylamino)methylideneamino]imidazole-4-carboxamide [RHEA:20049]
  1-(5-phospho-beta-D-ribosyl)-ATP + H2O = 1-(5-phospho-beta-D-ribosyl)-5'-AMP + diphosphate + H(+) [RHEA:22828]
Step 4 of 9: 1-(5-phosphoribosyl)-5-[(5-phosphoribosylamino)methylideneamino]imidazole-4-carboxamide isomerase (EC 5.3.1.16). Genes: hisA (SAMN05421721_106134, A0A1I4R4Z6)
  1-(5-phospho-beta-D-ribosyl)-5-[(5-phospho-beta-D-ribosylamino)methylideneamino]imidazole-4-carboxamide = 5-[(5-phospho-1-deoxy-D-ribulos-1-ylimino)methylamino]-1-(5-phospho-beta-D-ribosyl)imidazole-4-carboxamide [RHEA:15469]
Step 5 of 9: imidazole glycerol-phosphate synthase (EC 4.3.2.10). Genes: hisF (SAMN05421721_106135, A0A1I4R429)
  5-[(5-phospho-1-deoxy-D-ribulos-1-ylimino)methylamino]-1-(5-phospho-beta-D-ribosyl)imidazole-4-carboxamide + L-glutamine = D-erythro-1-(imidazol-4-yl)glycerol 3-phosphate + 5-amino-1-(5-phospho-beta-D-ribosyl)imidazole-4-carboxamide + L-glutamate + H(+) [RHEA:24793]
Step 5 of 9: imidazole glycerol-phosphate synthase (EC 4.3.2.10); glutaminase (EC 3.5.1.2). Genes: hisH (SAMN05421721_106133, A0A1I4R405)
  5-[(5-phospho-1-deoxy-D-ribulos-1-ylimino)methylamino]-1-(5-phospho-beta-D-ribosyl)imidazole-4-carboxamide + L-glutamine = D-erythro-1-(imidazol-4-yl)glycerol 3-phosphate + 5-amino-1-(5-phospho-beta-D-ribosyl)imidazole-4-carboxamide + L-glutamate + H(+) [RHEA:24793]
  L-glutamine + H2O = L-glutamate + NH4(+) [RHEA:15889]
Step 6 of 9: imidazoleglycerol-phosphate dehydratase (EC 4.2.1.19). Genes: hisB (SAMN05421721_106132, A0A1I4R3R3)
  D-erythro-1-(imidazol-4-yl)glycerol 3-phosphate = 3-(imidazol-4-yl)-2-oxopropyl phosphate + H2O [RHEA:11040]
Step 7 of 9: histidinol-phosphate transaminase (EC 2.6.1.9). Genes: hisC (SAMN05421721_10269, A0A1I4PMV7), hisC (SAMN05421721_10735, A0A1I4RA46)
  L-histidinol phosphate + 2-oxoglutarate = 3-(imidazol-4-yl)-2-oxopropyl phosphate + L-glutamate [RHEA:23744]
Step 9 of 9: histidinol dehydrogenase (EC 1.1.1.23). Genes: hisD (SAMN05421721_10734, A0A1I4RB01)
  L-histidinol + 2 NAD(+) + H2O = L-histidine + 2 NADH + 3 H(+) [RHEA:20641]

Not placed at a step:
Other members. Genes: hisZ (SAMN05421721_105109, A0A1I4QSX1)
